Guanine degradation in Rhizobium oryziradicis

Class: Purine metabolism. Proteins placed by automatic annotation (unreviewed entries).

Sub-pathway: xanthine from guanine
Step 1 of 1: guanine deaminase (EC 3.5.4.3). Genes: BJF95_06980 (A0A1Q8ZQD2)
  guanine + H2O + H(+) = xanthine + NH4(+) [RHEA:14665]
